Protein biosynthesis > organelle machinery > mitochondrial ribosome > small ribosomal subunit proteome > component mtRPS3
Oryza sativa Kitaake, MapMan bin assignment (PLAZA 5.0)

Identifier: 17.7.1.2.2
Parent bin: Protein biosynthesis > organelle machinery > mitochondrial ribosome > small ribosomal subunit proteome

Genes assigned to this bin (1):
- OsKitaake12g153900
